# Solute transport > carrier-mediated transport > APC superfamily > AAAP family > proline transporter (ProT)

Organism: Carpinus fangiana
Source: MapMan bin assignment (PLAZA 5.0)

Genes assigned to this bin (3):
- Cfa001378
- Cfa019263
- Cfa019264

Identifier: 24.2.3.4.3
Parent bin: Solute transport > carrier-mediated transport > APC superfamily > AAAP family
